Chromatin organisation > DNA homeostasis > ssDNA/dsDNA endonuclease *(CaN1/2)
Solanum tuberosum, MapMan bin assignment (Mercator4 v7, UniTato)

Identifier: 11.6.1
Parent bin: Chromatin organisation > DNA homeostasis

Genes assigned to this bin (1):
- Soltu.DM.06G010470
